# Sulfur relay system - Humibacter ginsenosidimutans
KEGG pathway huw04122
Organism: Humibacter ginsenosidimutans (Prokaryotes > Bacteria > Actinomycetota > Humibacter)
The steps and any description are KEGG's general ones. This genome's genes are matched to them by orthology.
Only part of this genome's gene assignments is listed here.
Class: Genetic Information Processing > Folding, sorting and degradation

Ubiquitin and ubiquitin-like proteins (Ubls) are signalling messengers that control many cellular functions, such as cell proliferation, apoptosis, and DNA repair. It is suggested that Ub-protein modification evolved from prokaryotic sulfurtransfer systems. Molybdenum cofactor (Moco) and thiamin are sulfur-containing cofactors whose biosynthesis includes a key sulfur transfer step that uses unique sulfur carrier proteins, MoaD and ThiS. Ubiquitin, MoaD, and ThiS are all structurally related proteins whose C-termini are activated through adenylation by homologous E1-like enzymes. s2T biosynthesis may share similar chemistry with Moco and thiamin synthesis. In Saccharomyces cerevisiae, Urm1 and Uba4 function as part of a ubl protein conjugation system, though they have sequence homology to bacterial sulfur-transfer enzymes and the ability to function in sulfur transfer.

Interactions and regulation (reference wiring, genes placed by orthology):
  FPZ11_04100 [iscS] activates FPZ11_02880 [TST]/FPZ11_03320 [TST]/FPZ11_07000 [TST].
  FPZ11_04100 [iscS] activates FPZ11_03230 [moeZR].

Genes:
  mnmA (FPZ11_04085): tRNA 2-thiouridine(34) synthase MnmA [K00566; EC 2.8.1.13]
  FPZ11_02880: sulfurtransferase [K01011; EC 2.8.1.1, 2.8.1.2]
  FPZ11_03320: sulfurtransferase [K01011; EC 2.8.1.1, 2.8.1.2]
  FPZ11_07000: sulfurtransferase [K01011; EC 2.8.1.1, 2.8.1.2]
  FPZ11_03200: molybdenum cofactor biosynthesis protein MoaE [K03635; EC 2.8.1.12]
  moaC (FPZ11_03220): cyclic pyranopterin monophosphate synthase MoaC [K03637; EC 4.6.1.17]
  moaA (FPZ11_06760): GTP 3',8-cyclase MoaA [K03639; EC 4.1.99.22]
  FPZ11_04100: cysteine desulfurase [K04487; EC 2.8.1.7]
  FPZ11_03230: hypothetical protein [K21147; EC 2.7.7.80, 2.7.7.-, 2.8.1.11, 2.8.1.-]
